Organism: Oryza punctata
Source: OpunctataCyc enzyme list, placed on PMN pathways by enzyme name (computationally predicted pathway/genome database)

Steps:
1. 5,6,7,8-tetrahydrobiopterin + L-tyrosine + dioxygen => L-dopa + 4a-hydroxy-L-erythro-5,6,7,8-tetrahydrobiopterin (EC 1.14.16.2)
   no enzyme is linked to this step in the database
2. L-dopa + 2-oxoglutarate <=> 3-(3,4-dihydroxyphenyl)pyruvate + L-glutamate (EC 2.6.1.49)
   no enzyme is linked to this step in the database
3. 3-(3,4-dihydroxyphenyl)pyruvate + NAD(P)H + H+ => (R)-3-(3,4-dihydroxyphenyl)lactate + NAD(P)+ (EC 1.1.1.237)
   enzyme: hydroxyphenyllactate dehydrogenase, encoded by OPUNC01G07960
4. (R)-3-(3,4-dihydroxyphenyl)lactate + (E)-caffeoyl-CoA => rosmarinate + coenzyme A (EC 2.3.1.140)
   enzyme: rosmarinic acid synthase, encoded by OPUNC04G02030, OPUNC08G00820
5. L-phenylalanine => trans-cinnamate + ammonium (EC 4.3.1.25, 4.3.1.24)
   enzyme: phenylalanine ammonia-lyase, encoded by OPUNC01G41510, OPUNC02G22510, OPUNC02G22520, OPUNC02G22530, OPUNC02G22540, OPUNC02G22550, OPUNC02G22560, OPUNC11G20190, OPUNC11G20200, OPUNC04G16580, OPUNC04G16600, OPUNC05G15280
6. H+ + trans-cinnamate + dioxygen + NADPH => H2O + NADP+ + 4-coumarate (EC 1.14.13.11)
   enzyme: cinnamate 4-hydroxylase, encoded by OPUNC01G34240, OPUNC02G14450, OPUNC02G14460, OPUNC05G09990
7. 4-coumarate + coenzyme A + ATP => (E)-4-coumaroyl-CoA + AMP + diphosphate (EC 6.2.1.12)
   enzyme: 4-coumarate--CoA ligase, encoded by OPUNC08G07160, OPUNC08G14530, OPUNC09G17540, OPUNC02G05080, OPUNC02G26510, OPUNC03G02180, OPUNC03G03750, OPUNC06G21110
8. (R+)-3-(4-hydroxyphenyl)lactate + (E)-4-coumaroyl-CoA => 4-coumaroyl-4'-hydroxyphenyllactate + coenzyme A (EC 2.3.1.-)
   no enzyme is linked to this step in the database
9. 4-coumaroyl-4'-hydroxyphenyllactate + a reduced [NADPH-hemoprotein reductase] + dioxygen => 4-coumaroyl-3',4'-dihydroxyphenyllactate + an oxidized [NADPH-hemoprotein reductase] + H2O (EC 1.14.14.-)
   no enzyme is linked to this step in the database
10. 4-coumaroyl-3',4'-dihydroxyphenyllactate + a reduced [NADPH-hemoprotein reductase] + dioxygen => rosmarinate + an oxidized [NADPH-hemoprotein reductase] + H2O (EC 1.14.14.-)
   no enzyme is linked to this step in the database
11. 4-coumaroyl-4'-hydroxyphenyllactate + a reduced [NADPH-hemoprotein reductase] + dioxygen => caffeoyl-4'-hydroxyphenyllactate + an oxidized [NADPH-hemoprotein reductase] + H2O (EC 1.14.14.-)
   no enzyme is linked to this step in the database
   follows step 8
12. caffeoyl-4'-hydroxyphenyllactate + a reduced [NADPH-hemoprotein reductase] + dioxygen => rosmarinate + an oxidized [NADPH-hemoprotein reductase] + H2O (EC 1.14.14.-)
   no enzyme is linked to this step in the database
13. L-tyrosine + 2-oxoglutarate <=> 3-(4-hydroxyphenyl)pyruvate + L-glutamate (EC 2.6.1.1, 2.6.1.57, 2.6.1.5, 2.6.1.27)
   enzyme: tyrosine aminotransferase, encoded by OPUNC01G04880
14. 3-(4-hydroxyphenyl)pyruvate + NAD(P)H + H+ => (R+)-3-(4-hydroxyphenyl)lactate + NAD(P)+ (EC 1.1.1.237)
   enzyme: (R+)-3-(4-hydroxyphenyl)lactate:NADP+ oxidoreductase, encoded by OPUNC01G07960

Genes (28): OPUNC01G07960, OPUNC04G02030, OPUNC08G00820, OPUNC01G41510, OPUNC02G22510, OPUNC02G22520, OPUNC02G22530, OPUNC02G22540, OPUNC02G22550, OPUNC02G22560, OPUNC11G20190, OPUNC11G20200, OPUNC04G16580, OPUNC04G16600, OPUNC05G15280, OPUNC01G34240, OPUNC02G14450, OPUNC02G14460, OPUNC05G09990, OPUNC08G07160, OPUNC08G14530, OPUNC09G17540, OPUNC02G05080, OPUNC02G26510, OPUNC03G02180, OPUNC03G03750, OPUNC06G21110, OPUNC01G04880

Pathway name: superpathway of rosmarinic acid biosynthesis

Identifier: PWY-5071
Pathway class: Cinnamate Biosynthesis
Sub-pathways: rosmarinic acid biosynthesis II; rosmarinic acid biosynthesis I
Linked pathways: L-tyrosine -> L-tyrosine biosynthesis II
Expected taxonomic range: Tracheophyta
Expected taxonomic range: Tracheophyta
References: PMID 12482446, 12721853, 11943155, 5484678, 15284489, 16133208, 7948897

Summary (from the reference record of this pathway):
General background: This superpathway illustrates the metabolic steps of the rosmarinic acid biosynthesis. Rosmarinic acid (RA) is an ester of caffeic acid and 3,4-dihydrophenyllactic acid and is widely spread in species of the Lamiaceae and Boraginaceae [PMID 12482446] but also occurs in lower plants such as ferns and hornworts [PMID 12721853]. Beside rosmarinic acid its 3'-O-β-glucoside (rosmarinic acid 3'-O-β-glucoside) has been identified in the hornwort Anthoceros agrestis [PMID 16133208] accumulating up to 1% of the cell dry weight. Other rosmarinic acid derivatives of biological importance are lithospermic acid, a conjugate of rosmarinic acid and caffeic acid, and lithospermic acid B a dimer of rosmarinic acid [PMID 12482446]. The biosynthesis of rosmarinic acid has been extensively studied for two reasons. Rosmarinic acid has been shown to be a useful compound with regard to medicine virtue and as food additive. In addition, RA is considered as a preformed, constitutively accumulated compound involved in the defense against microbes. The other reason was the challenge to unravel the interesting biosynthesis consisting of two parallel biosynthetic pathways that have to be regulated in a coordinated manner [PMID 11943155]. About the pathway: RA biosynthesis has been first investigated in Mentha arvense and Mentha piperita [PMID 5484678] confirming the involvement of two parallel pathways for the making of rosmarinic acid. The metabolic origin for the formation of the two crucial compounds coumaroyl-CoA and 4-hydroxyphenyllactate was identified as L-phenylalanine and L-tyrosine, respectively. The most experimental support for the RA biosynthesis has been obtained from species of the Lamiaceae family (Coleus blumei, Anchusa officinalis) elucidating the detailed enzymatic steps resulting in the formation of RA (rosmarinic acid biosynthesis I) [PMID 12482446]. Coumaroyl-CoA is one of the essential components being used for the assembly of rosmarinic acid. It is derived from L-phenylalanine in three well characterized enzymatic steps in plants catalyzed by L-phenylalanine-ammonia-lyase (PAL), cinnamic acid 4-hydroxylase (C4H) and 4-coumaric acid-CoA ligase (4CL) (compare phenylpropanoid biosynthesis, initial reactions). The other metabolic branch contributing to the biosynthesis of RA originates from L-tyrosine resulting in the formation of 4-hydroxyphenyllactate (4HPL). The two moieties of the parallel pathways are connected by rosmarinic acid synthase (RAS) catalyzing a transesterification reaction. The RAS accepted caffeoyl-CoA and 3,4-dihydroxyphenyllactic acid (DHPL) resulting in the formation of rosmarinic acid. It should be noted that only the R(+)-stereoisomer of 3,4-dihydroxyphenyllactic acid is accepted by the RAS. On the other side 4-coumaroyl-CoA and either DHPL or its monohydroxylated isomer, 4-hydroxyphenyllactic acid (pHPL) was converted to their corresponding coumaroyl-hydroxyphenyllactates. The enzymatic capability of RAS and the precedent enzyme hydroxypuruvate reductase [PMID 15284489] to accept different substrates (mono- or dihydroxylated forms of phenyllactates/phenylacetates) prompted the proposition for a potential second biosynthetic route for RA (rosmarinic acid biosynthesis II). The enzyme catalyzing the entry step into this potential pathway is tyrosine hydroxylase (EC 1.14.16.2) and has been purified from Portulaca grandiflora. The formation of L-3,4-dihydroxyphenylalanine (DOPA) can also be accomplished by the action of polyphenol oxidases (EC 1.10.3.1) (e.g. [PMID 7948897]). It is not known precisely at what stage or order in the rosmarinic acid biosynthesis the two hydroxygroups in the 3- and 3'-position of the phenolic rings of 4-coumaroyl-4'-hydroxyphenyllactate are introduced. These two last steps are catalyzed by two separate cytochrome P450 dependent monooxygenases introducing hydroxyl groups to the 3- and 3'-position of 4-coumaroyl-4'-hydroxyphenyllactate [PMID 11943155]. Whereas the 3-hydroxylation of this hydroxycinnamic acid ester has been established the 3'-hydroxylation has yet to be fully characterized.
